Reactions with no subsystem in Henningerozyma blattae (part 5 of 16)
Subsystem of ecModel (Yeast-Species-GEMs, ec_Tetrapisispora_blattae_GEM), a genome-scale metabolic model of Henningerozyma blattae. It holds 3287 reactions and 553 genes.

756. lysoPA phosphatase (16:1), Golgi membrane, EC 3.1.3.-, 3.1.3.4
   H2O + 1-acyl-sn-glycerol 3-phosphate (16:1) -> phosphate + 1-monoglyceride (16:1)  (Golgi membrane)
   Genes: LPP1

757. lysoPA phosphatase (18:0), Golgi membrane, EC 3.1.3.-, 3.1.3.4
   H2O + 1-acyl-sn-glycerol 3-phosphate (18:0) -> phosphate + 1-monoglyceride (18:0)  (Golgi membrane)
   Genes: LPP1

758. lysoPA phosphatase (18:1), Golgi membrane, EC 3.1.3.-, 3.1.3.4
   H2O + 1-acyl-sn-glycerol 3-phosphate (18:1) -> phosphate + 1-monoglyceride (18:1)  (Golgi membrane)
   Genes: LPP1

759. taurcholate via ABC system
   ATP [cytoplasm] + H2O [cytoplasm] + taurocholic acid [cytoplasm] -> ADP [cytoplasm] + H+ [cytoplasm] + phosphate [cytoplasm] + taurocholic acid [vacuole]
   Genes: YBT1

760. 4-aminobutyrate transport
   gamma-aminobutyrate [extracellular] + H+ [extracellular] -> gamma-aminobutyrate [cytoplasm] + H+ [cytoplasm]
   Genes: PUT4

761. adenine transport
   adenine [extracellular] + H+ [extracellular] -> adenine [cytoplasm] + H+ [cytoplasm]
   Genes: FCY2 or FCY21 or FCY22 or TPN1

762. adenine transport
   adenine [cytoplasm] -> adenine [mitochondrion]

763. adenine transport (reversible)
   adenine [mitochondrion] -> adenine [cytoplasm]

764. adenosine transport
   adenosine [extracellular] + H+ [extracellular] -> adenosine [cytoplasm] + H+ [cytoplasm]
   Genes: FUN26

765. ADP/ATP transporter
   ADP [cytoplasm] + ATP [mitochondrion] -> ADP [mitochondrion] + ATP [cytoplasm]
   Genes: PET9 or AAC3

766. allantoin uniport
   allantoin [extracellular] -> allantoin [cytoplasm]
   Genes: DAL4

767. ammonia transport
   ammonium [extracellular] -> ammonium [cytoplasm]
   Genes: ATO3 or MEP1 or MEP2 or MEP3

768. biotin uptake
   biotin [extracellular] + H+ [extracellular] -> biotin [cytoplasm] + H+ [cytoplasm]
   Genes: VHT1

769. choline transport
   choline [extracellular] + H+ [extracellular] -> choline [cytoplasm] + H+ [cytoplasm]
   Genes: HNM1

770. choline transport (reversible)
   choline [cytoplasm] -> choline [cell envelope]
   Genes: HNM1

771. choline transport
   choline [cell envelope] -> choline [cytoplasm]
   Genes: HNM1

772. coenzyme A transport
   CoA [cytoplasm] -> CoA [mitochondrion]
   Genes: LEU5

773. cytidine transport
   cytidine [extracellular] + H+ [extracellular] -> cytidine [cytoplasm] + H+ [cytoplasm]
   Genes: FUN26

774. cytosine transport
   cytosine [extracellular] + H+ [extracellular] -> cytosine [cytoplasm] + H+ [cytoplasm]
   Genes: FCY2 or FCY21 or FCY22 or TPN1

775. fadH2 transport
   FADH2 [mitochondrion] -> FADH2 [cytoplasm]
   Genes: FLX1

776. glycogen vacuolar 'transport' via autophagy
   glycogen [cytoplasm] -> glycogen [vacuole]

777. GTP/GDP translocase
   GDP [mitochondrion] + GTP [cytoplasm] + H+ [cytoplasm] -> GDP [cytoplasm] + GTP [mitochondrion] + H+ [mitochondrion]
   Genes: GGC1

778. inositol transport
   H+ [extracellular] + myo-inositol [extracellular] -> H+ [cytoplasm] + myo-inositol [cytoplasm]
   Genes: ITR1 or ITR2

779. myo-inositol transport, cytoplasm-ER membrane
   myo-inositol [cytoplasm] -> myo-inositol [endoplasmic reticulum membrane]

780. myo-inositol transport, cytoplasm-ER membrane (reversible)
   myo-inositol [endoplasmic reticulum membrane] -> myo-inositol [cytoplasm]

781. myo-Inositol:oxygen oxidoreductase, EC 1.13.99.1
   myo-inositol + oxygen -> H+ + H2O + D-glucuronate  (cytoplasm)
   Genes: I2GUL8_TETBL

782. iron (II) transport
   iron(2+) [extracellular] -> iron(2+) [cytoplasm]
   Genes: FET4 or FET3

783. L-cystine transport
   H+ [vacuole] + L-cystine [vacuole] -> H+ [cytoplasm] + L-cystine [cytoplasm]
   Genes: ERS1

784. N,N'-diformyldityrosine transport
   N,N'-diformyldityrosine [cytoplasm] -> N,N'-diformyldityrosine [extracellular]
   Genes: DTR1

785. NAD transport
   NAD [cytoplasm] -> NAD [mitochondrion]
   Genes: YEA6 or YIA6

786. NAD transport
   dAMP [mitochondrion] + NAD [cytoplasm] -> dAMP [cytoplasm] + NAD [mitochondrion]
   Genes: YIA6

787. NAD transport
   AMP [mitochondrion] + NAD [cytoplasm] -> AMP [cytoplasm] + NAD [mitochondrion]
   Genes: YIA6

788. NAD transport
   dGMP [mitochondrion] + NAD [cytoplasm] -> dGMP [cytoplasm] + NAD [mitochondrion]
   Genes: YIA6

789. ornithine transport
   H+ [cytoplasm] + ornithine [mitochondrion] -> H+ [mitochondrion] + ornithine [cytoplasm]
   Genes: ORT1

790. orntithine transport (reversible)
   H+ [cytoplasm] + ornithine [cytoplasm] -> H+ [extracellular] + ornithine [extracellular]
   Genes: CAN1 or GAP1

791. orntithine transport
   H+ [extracellular] + ornithine [extracellular] -> H+ [cytoplasm] + ornithine [cytoplasm]
   Genes: CAN1 or GAP1

792. phosphate transport
   H+ [extracellular] + phosphate [extracellular] -> H+ [cytoplasm] + phosphate [cytoplasm]
   Genes: PHO87 or PHO90 or PHO84 or PHO91

793. phosphate transport
   H+ [cytoplasm] + phosphate [cytoplasm] -> H+ [mitochondrion] + phosphate [mitochondrion]
   Genes: PIC2 or MIR1

794. S-adenosyl-L-methionine transport
   H+ [extracellular] + S-adenosyl-L-methionine [extracellular] -> H+ [cytoplasm] + S-adenosyl-L-methionine [cytoplasm]
   Genes: SAM3

795. S-methylmethionine permease
   H+ [extracellular] + S-methyl-L-methionine [extracellular] -> H+ [cytoplasm] + S-methyl-L-methionine [cytoplasm]
   Genes: MMP1

796. sodium proton antiporter
   H+ [extracellular] + sodium [cytoplasm] -> H+ [cytoplasm] + sodium [extracellular]
   Genes: NHX1 or NHA1

797. sulfate uniport
   sulphate [extracellular] -> sulphate [cytoplasm]
   Genes: SUL1 or SUL2

798. thiamine transport
   H+ [extracellular] + thiamine [extracellular] -> H+ [cytoplasm] + thiamine [cytoplasm]
   Genes: THI7 or NRT1 or THI72

799. thiaminase
   H2O + thiamine -> 4-amino-5-hydroxymethyl-2-methylpyrimidine + 5-(2-hydroxyethyl)-4-methylthiazole + H+  (cytoplasm)

800. UDPgalactose transport
   UDP-D-galactose [cytoplasm] -> UDP-D-galactose [Golgi]
   Genes: HUT1

801. uracil transport
   H+ [extracellular] + uracil [extracellular] -> H+ [cytoplasm] + uracil [cytoplasm]
   Genes: FUR4

802. yUMP synthetase, EC 5.4.99.-, 5.4.99.25, 5.4.99.44, 5.4.99.45
   ribose-5-phosphate + uracil -> H2O + pseudouridine 5'-phosphate  (cytoplasm)
   Genes: DEG1 or PUS4 or PUS1

803. yUMP synthetase (reversible), EC 5.4.99.-, 5.4.99.25, 5.4.99.44, 5.4.99.45
   H2O + pseudouridine 5'-phosphate -> ribose-5-phosphate + uracil  (cytoplasm)
   Genes: DEG1 or PUS4 or PUS1

804. pyrimidine-nucleoside phosphorylase (uracil) (reversible)
   alpha-D-ribose 1-phosphate(2-) + uracil -> phosphate + uridine  (cytoplasm)

805. pyrimidine-nucleoside phosphorylase (uracil)
   phosphate + uridine -> alpha-D-ribose 1-phosphate(2-) + uracil  (cytoplasm)

806. uridine transport
   H+ [extracellular] + uridine [extracellular] -> H+ [cytoplasm] + uridine [cytoplasm]
   Genes: FUI1

807. UTP transport
   FMN [mitochondrion] + H+ [cytoplasm] + UMP [mitochondrion] + UTP [cytoplasm] -> FMN [cytoplasm] + H+ [mitochondrion] + UMP [cytoplasm] + UTP [mitochondrion]
   Genes: RIM2

808. UTP/UMP antiport
   2 H+ [cytoplasm] + UMP [mitochondrion] + UTP [cytoplasm] -> 2 H+ [mitochondrion] + UMP [cytoplasm] + UTP [mitochondrion]
   Genes: RIM2

809. water diffusion
   H2O [extracellular] -> H2O [cytoplasm]
   Genes: AQY1

810. 4-amino-5-hydroxymethyl-2-methylpyrimidine synthetase
   5'-phosphoribosyl-5-aminoimidazole + 2 H+ -> 4-amino-5-hydroxymethyl-2-methylpyrimidine + glycolaldehyde + phosphate  (cytoplasm)
   Genes: THI5

811. 5'-nucleotidase (AMP)
   AMP + H2O -> adenosine + phosphate  (cytoplasm)

812. acetylcarnitine transport
   O-acetylcarnitine [peroxisome] -> O-acetylcarnitine [cytoplasm]

813. carnithine-acetylcarnithine carrier
   (R)-carnitine [mitochondrion] + O-acetylcarnitine [cytoplasm] -> (R)-carnitine [cytoplasm] + O-acetylcarnitine [mitochondrion]
   Genes: CRC1

814. carnitine transport
   (R)-carnitine [cytoplasm] -> (R)-carnitine [peroxisome]

815. carnitine-acetylcarnitine carrier
   (R)-carnitine [cytoplasm] + O-acetylcarnitine [peroxisome] -> (R)-carnitine [peroxisome] + O-acetylcarnitine [cytoplasm]

816. O-acetylcarnintine transport into mitochondria
   O-acetylcarnitine [cytoplasm] -> O-acetylcarnitine [mitochondrion]
   Genes: CRC1

817. L-carnitine transport (reversible)
   (R)-carnitine [cytoplasm] -> (R)-carnitine [extracellular]
   Genes: AGP2

818. L-carnitine transport
   (R)-carnitine [extracellular] -> (R)-carnitine [cytoplasm]
   Genes: AGP2

819. ADP transport
   ADP [cytoplasm] -> ADP [nucleus]

820. ADP transport
   ADP [cytoplasm] -> ADP [endoplasmic reticulum]

821. AMP transport
   AMP [nucleus] -> AMP [cytoplasm]

822. ATP diffusion
   ATP [cytoplasm] -> ATP [nucleus]

823. ATP transport
   ATP [cytoplasm] -> ATP [endoplasmic reticulum]

824. bicarbonate formation
   CO2 + H2O -> bicarbonate + H+  (mitochondrion)

825. bicarbonate formation (reversible)
   bicarbonate + H+ -> CO2 + H2O  (mitochondrion)

826. bicarbonate formation
   CO2 + H2O -> bicarbonate + H+  (nucleus)

827. bicarbonate formation (reversible)
   bicarbonate + H+ -> CO2 + H2O  (nucleus)

828. bicarbonate transport (reversible)
   bicarbonate [nucleus] -> bicarbonate [cytoplasm]

829. bicarbonate transport
   bicarbonate [cytoplasm] -> bicarbonate [nucleus]

830. ATP:L-threonyl,bicarbonate adenylyltransferase (No1)
   ATP + bicarbonate + L-threonine + 1.3617e-06 prot_I2H4Z3 -> diphosphate + H2O + L-Threonylcarbamoyladenylate  (cytoplasm)
   Genes: SUA5

831. bicarbonate formation (reversible) (No1)
   bicarbonate + H+ + 1.382e-10 prot_I2GZ63 -> CO2 + H2O  (cytoplasm)
   Genes: NCE103

832. bicarbonate formation
   CO2 + H2O -> bicarbonate + H+  (extracellular)

833. bicarbonate formation (reversible)
   bicarbonate + H+ -> CO2 + H2O  (extracellular)

834. chorismate pyruvate lyase
   chorismate -> 4-hydroxybenzoate + pyruvate  (cytoplasm)

835. CMP nucleosidase
   CMP + H2O -> cytosine + ribose-5-phosphate  (cytoplasm)

836. CO2 transport
   CO2 [cytoplasm] -> CO2 [endoplasmic reticulum]

837. CO2 transport
   CO2 [nucleus] -> CO2 [cytoplasm]

838. CO2 transport
   CO2 [cytoplasm] -> CO2 [peroxisome]

839. CO2 transport
   CO2 [cytoplasm] -> CO2 [mitochondrion]

840. CO2 transport
   CO2 [cytoplasm] -> CO2 [extracellular]

841. coenzyme A transport
   CoA [cytoplasm] -> CoA [endoplasmic reticulum]

842. coenzyme A transport
   CoA [cytoplasm] -> CoA [nucleus]

843. coenzyme A transport
   CoA [peroxisome] -> CoA [cytoplasm]

844. cytidylate kinase (CMP)
   ATP + CMP -> ADP + CDP  (cytoplasm)

845. CDP transport
   CDP [cytoplasm] -> CDP [nucleus]

846. CDP transport (reversible)
   CDP [nucleus] -> CDP [cytoplasm]

847. CDP transport, cytoplasm-ER membrane
   CDP [cytoplasm] -> CDP [endoplasmic reticulum membrane]

848. CDP transport, cytoplasm-ER membrane (reversible)
   CDP [endoplasmic reticulum membrane] -> CDP [cytoplasm]

849. ATP deamination
   ATP + H+ + H2O -> ammonium + ITP  (cytoplasm)

850. ADP deamination
   ADP + H+ + H2O -> ammonium + IDP  (cytoplasm)

851. deoxyadenosine transport
   2'-deoxyadenosine [extracellular] -> 2'-deoxyadenosine [cytoplasm]

852. deoxycytidine transport
   deoxycytidine [extracellular] -> deoxycytidine [cytoplasm]

853. deoxyguanosine transport
   2'-deoxyguanosine [extracellular] -> 2'-deoxyguanosine [cytoplasm]

854. deoxyinosine transport
   2'-deoxyinosine [extracellular] -> 2'-deoxyinosine [cytoplasm]

855. deoxyuridine transport
   2'-deoxyuridine [extracellular] -> 2'-deoxyuridine [cytoplasm]
   Genes: FUI1

856. deoxyuridine kinase (ATP:deoxyuridine)
   2'-deoxyuridine + ATP -> ADP + dUMP + H+  (cytoplasm)

857. 5'-nucleotidase (dUMP)
   dUMP + H2O -> 2'-deoxyuridine + phosphate  (cytoplasm)

858. dUMP transport
   dUMP [cytoplasm] -> dUMP [nucleus]

859. dUMP transport (reversible)
   dUMP [nucleus] -> dUMP [cytoplasm]

860. dephospho-CoA kinase
   3'-dephospho-CoA + ATP -> ADP + CoA + H+  (cytoplasm)

861. dihydroneopterin triphosphate pyrophosphatase
   7,8-dihydroneopterin 3'-triphosphate + H2O -> 7,8-dihydroneopterin 3'-phosphate + diphosphate + H+  (cytoplasm)

862. dihydroneopterin monophosphate dephosphorylase (No1)
   7,8-dihydroneopterin 3'-phosphate + H2O + 7.2527e-08 prot_I2H055 -> 7,8-dihydroneopterin + phosphate  (cytoplasm)
   Genes: GET3

863. dhnpt transport
   7,8-dihydroneopterin [cytoplasm] -> 7,8-dihydroneopterin [mitochondrion]

864. dhnpt transport (reversible)
   7,8-dihydroneopterin [mitochondrion] -> 7,8-dihydroneopterin [cytoplasm]

865. diphosphate transport
   diphosphate [cytoplasm] -> diphosphate [peroxisome]

866. FMN adenylyltransferase
   ATP + FMN + H+ -> diphosphate + FAD  (mitochondrion)
   Genes: FAD1

867. formate transport
   formate [mitochondrion] -> formate [cytoplasm]

868. formate transport (reversible)
   formate [cytoplasm] -> formate [extracellular]
   Genes: AQR1

869. formate transport
   formate [extracellular] -> formate [cytoplasm]
   Genes: AQR1

870. fructose-1-phosphate kinase
   ATP + D-fructose 1-phosphate -> ADP + D-fructose 1,6-bisphosphate + H+  (cytoplasm)

871. GDP transport
   GDP [Golgi] -> GDP [cytoplasm]

872. GDP transport
   GDP [cytoplasm] -> GDP [nucleus]

873. guanosine transport
   guanosine [extracellular] -> guanosine [cytoplasm]

874. guanosine kinase
   ATP + guanosine -> ADP + GMP + H+  (cytoplasm)

875. guanosine transport
   guanosine [cytoplasm] -> guanosine [mitochondrion]

876. H+ diffusion
   H+ [extracellular] -> H+ [cytoplasm]

877. H+ diffusion
   H+ [cytoplasm] -> H+ [endoplasmic reticulum]

878. H+ diffusion
   H+ [cytoplasm] -> H+ [Golgi]

879. H+ diffusion
   H+ [cytoplasm] -> H+ [lipid particle]

880. H+ diffusion
   H+ [cytoplasm] -> H+ [nucleus]

881. H+ diffusion
   H+ [cytoplasm] -> H+ [peroxisome]

882. H+ diffusion
   H+ [cytoplasm] -> H+ [vacuole]

883. hydrogen peroxide transport
   hydrogen peroxide [cytoplasm] -> hydrogen peroxide [nucleus]

884. inosine transport
   inosine [extracellular] -> inosine [cytoplasm]

885. insosine kinase
   ATP + inosine -> ADP + H+ + IMP  (cytoplasm)

886. L-1-pyrroline-3-hydroxy-5-carboxylate spontaneous conversion to L-4-hydroxyglutamate semialdehyde
   1-pyrroline-3-hydroxy-5-carboxylic acid + H+ + H2O -> L-4-hydroxyglutamic semialdehyde  (mitochondrion)

887. L-2-amino-3-oxobutanoate decarboxylation (spontaneous)
   H+ + L-2-amino-3-oxobutanoate -> aminoacetone + CO2  (cytoplasm)

888. Aminoacetone:oxygen oxidoreductase(deaminating)(flavin-containing)
   aminoacetone + H2O + oxygen -> ammonium + hydrogen peroxide + methylglyoxal  (cytoplasm)

889. L-carnitine transport
   (R)-carnitine [mitochondrion] -> (R)-carnitine [cytoplasm]
   Genes: CRC1

890. L-isoleucine transport
   L-isoleucine [mitochondrion] -> L-isoleucine [cytoplasm]

891. L-isoleucine transport
   H+ [vacuole] + L-isoleucine [cytoplasm] -> H+ [cytoplasm] + L-isoleucine [vacuole]
   Genes: AVT1

892. L-isoleucine transport (reversible)
   H+ [cytoplasm] + L-isoleucine [cytoplasm] -> H+ [extracellular] + L-isoleucine [extracellular]
   Genes: BAP2 or TAT1 or AGP1 or BAP3 or GAP1

893. L-isoleucine transport
   H+ [extracellular] + L-isoleucine [extracellular] -> H+ [cytoplasm] + L-isoleucine [cytoplasm]
   Genes: BAP2 or TAT1 or AGP1 or BAP3 or GAP1

894. NADPH transport
   NADPH [cytoplasm] -> NADPH [endoplasmic reticulum]

895. NH3 transport
   ammonium [cytoplasm] -> ammonium [mitochondrion]

896. NMN transport
   NMN [extracellular] -> NMN [cytoplasm]

897. NMN transport
   NMN [cytoplasm] -> NMN [nucleus]

898. NMN transport (reversible)
   NMN [nucleus] -> NMN [cytoplasm]

899. NMN transport
   NMN [cytoplasm] -> NMN [peroxisome]

900. NMN transport (reversible)
   NMN [peroxisome] -> NMN [cytoplasm]

901. O2 transport
   oxygen [cytoplasm] -> oxygen [endoplasmic reticulum]

902. O2 transport
   oxygen [cytoplasm] -> oxygen [mitochondrion]

903. O2 transport
   oxygen [extracellular] -> oxygen [cytoplasm]

904. O2 transport
   oxygen [cytoplasm] -> oxygen [peroxisome]

905. phosphate transport
   phosphate [cytoplasm] -> phosphate [vacuole]
   Genes: PHO91

906. pyrimidine phosphatase
   5-amino-6-(5-phosphoribitylamino)uracil + H2O -> 5-amino-6-(D-ribitylamino)uracil + phosphate  (cytoplasm)

907. pyrophosphate transport
   diphosphate [cytoplasm] -> diphosphate [mitochondrion]

908. riboflavin transport
   riboflavin [extracellular] -> riboflavin [cytoplasm]
   Genes: MCH5

909. ribose transporter
   D-ribose [extracellular] -> D-ribose [cytoplasm]
   Genes: Tetrapisispora_blattae@Seq_1400 or HXT7 or HXT4

910. thiamin phosphatase
   H2O + TMP -> phosphate + thiamine  (cytoplasm)
   Genes: DIA3

911. thiamine-phosphate kinase
   ATP + TMP -> ADP + TDP  (cytoplasm)

912. thiamine diphosphate transport
   TDP [cytoplasm] -> TDP [mitochondrion]
   Genes: TPC1

913. water diffusion
   H2O [cytoplasm] -> H2O [endoplasmic reticulum]
   Genes: AQY1

914. water diffusion
   H2O [cytoplasm] -> H2O [Golgi]

915. water diffusion
   H2O [cytoplasm] -> H2O [mitochondrion]

916. water diffusion
   H2O [cytoplasm] -> H2O [nucleus]

917. water diffusion
   H2O [cytoplasm] -> H2O [peroxisome]

918. water diffusion
   H2O [cytoplasm] -> H2O [vacuole]

919. xanthosine transport
   xanthosine [extracellular] -> xanthosine [cytoplasm]

920. coenzyme A: cytoplasm to LP
   CoA [cytoplasm] -> CoA [lipid particle]

921. proton leak
   H+ [cytoplasm] -> H+ [mitochondrion]

922. H+ transport, cytoplasm-ER membrane
   H+ [cytoplasm] -> H+ [endoplasmic reticulum membrane]

923. H2O transport, cytoplasm-ER membrane
   H2O [cytoplasm] -> H2O [endoplasmic reticulum membrane]
   Genes: AQY1

924. CO2 transport, cytoplasm-ER membrane
   CO2 [cytoplasm] -> CO2 [endoplasmic reticulum membrane]

925. coenzyme A transport, cytoplasm-ER membrane
   CoA [cytoplasm] -> CoA [endoplasmic reticulum membrane]

926. NADPH transport, cytoplasm-ER membrane
   NADPH [cytoplasm] -> NADPH [endoplasmic reticulum membrane]

927. O2 transport, cytoplasm-ER membrane
   oxygen [cytoplasm] -> oxygen [endoplasmic reticulum membrane]

928. NADH transport, cytoplasm-ER membrane
   NADH [cytoplasm] -> NADH [endoplasmic reticulum membrane]

929. NAD transport, cytoplasm-ER membrane
   NAD [cytoplasm] -> NAD [endoplasmic reticulum membrane]

930. diphosphate transport, cytoplasm-ER membrane
   diphosphate [cytoplasm] -> diphosphate [endoplasmic reticulum membrane]

931. phosphate transport, cytoplasm-ER membrane
   phosphate [cytoplasm] -> phosphate [endoplasmic reticulum membrane]

932. CMP transport, cytoplasm-ER membrane
   CMP [cytoplasm] -> CMP [endoplasmic reticulum membrane]

933. ATP transport, cytoplasm-ER membrane
   ATP [cytoplasm] -> ATP [endoplasmic reticulum membrane]

934. AMP transport, cytoplasm-ER membrane
   AMP [cytoplasm] -> AMP [endoplasmic reticulum membrane]

935. NADPH transport, cytoplasm-lipid particle
   NADPH [cytoplasm] -> NADPH [lipid particle]

936. ATP transport, cytoplasm-lipid particle
   ATP [cytoplasm] -> ATP [lipid particle]

937. AMP transport, cytoplasm-lipid particle
   AMP [cytoplasm] -> AMP [lipid particle]

938. diphosphate transport, cytoplasm-lipid particle
   diphosphate [cytoplasm] -> diphosphate [lipid particle]

939. H2O transport, cytoplasm-lipid particle
   H2O [cytoplasm] -> H2O [lipid particle]

940. ATP transport, cytoplasm-cell envelope
   ATP [cytoplasm] -> ATP [cell envelope]

941. ADP transport, cytoplasm-cell envelope
   ADP [cytoplasm] -> ADP [cell envelope]

942. H+ transport, cytoplasm-cell envelope
   H+ [cytoplasm] -> H+ [cell envelope]

943. H2O transport, cytoplasm-cell envelope
   H2O [cytoplasm] -> H2O [cell envelope]
   Genes: AQY1

944. phosphate transport, cytoplasm-cell envelope
   phosphate [cytoplasm] -> phosphate [cell envelope]
   Genes: PHO87 or PHO90 or PHO84

945. H2O transport, cytoplasm-vacuolar membrane
   H2O [cytoplasm] -> H2O [vacuolar membrane]

946. phosphate transport, cytoplasm-vacuolar membrane
   phosphate [cytoplasm] -> phosphate [vacuolar membrane]
   Genes: PHO91

947. H+ transport, cytoplasm-vacuolar membrane
   H+ [cytoplasm] -> H+ [vacuolar membrane]

948. ATP transport, cytoplasm-vacuolar membrane
   ATP [cytoplasm] -> ATP [vacuolar membrane]

949. ADP transport, cytoplasm-vacuolar membrane
   ADP [cytoplasm] -> ADP [vacuolar membrane]

950. carbon dioxide transport, cytoplasm-vacuolar membrane
   CO2 [cytoplasm] -> CO2 [vacuolar membrane]

951. H2O transport, cytoplasm-Golgi membrane
   H2O [cytoplasm] -> H2O [Golgi membrane]

952. phosphate transport, cytoplasm-Golgi membrane
   phosphate [cytoplasm] -> phosphate [Golgi membrane]

953. H+ transport, cytoplasm-Golgi membrane
   H+ [cytoplasm] -> H+ [Golgi membrane]

954. carbon dioxide transport, cytoplasm-Golgi membrane
   CO2 [cytoplasm] -> CO2 [Golgi membrane]

955. ATP transport, cytoplasm-Golgi membrane
   ATP [cytoplasm] -> ATP [Golgi membrane]

956. ADP transport, cytoplasm-Golgi membrane
   ADP [cytoplasm] -> ADP [Golgi membrane]

957. H2O transport, cytoplasm-mitochondrial membrane
   H2O [cytoplasm] -> H2O [mitochondrial membrane]

958. carbon dioxide transport, cytoplasm-mitochondrial membrane
   CO2 [cytoplasm] -> CO2 [mitochondrial membrane]

959. coenzyme A transport, mitochondrial membrane-cytoplasm
   CoA [mitochondrial membrane] -> CoA [cytoplasm]
   Genes: LEU5

960. phosphate transport, ER-ER membrane
   phosphate [endoplasmic reticulum] -> phosphate [endoplasmic reticulum membrane]

961. H+ transport, mitochondrion-mitochondrial membrane
   H+ [mitochondrion] -> H+ [mitochondrial membrane]

962. CMP transport, mitochondrion-mitochondrial membrane
   CMP [mitochondrion] -> CMP [mitochondrial membrane]
   Genes: RIM2

963. phosphate transport, mitochondrion-mitochondrial membrane
   phosphate [mitochondrion] -> phosphate [mitochondrial membrane]
   Genes: PIC2 or MIR1 or DIC1

964. diphosphate transport, mitochondrion-mitochondrial membrane
   diphosphate [mitochondrion] -> diphosphate [mitochondrial membrane]

965. non-growth associated maintenance reaction
   ATP + H2O -> ADP + H+ + phosphate  (cytoplasm)

966. phytosphingosine [endoplasmic reticulum] SLIME rxn
   phytosphingosine [endoplasmic reticulum] -> 0.317513 long-chain base backbone [endoplasmic reticulum] + 0.284483 C18:0 chain [cytoplasm]

967. long-chain base transport
   long-chain base backbone [endoplasmic reticulum] -> long-chain base backbone [cytoplasm]

968. phytosphingosine 1-phosphate [endoplasmic reticulum] SLIME rxn
   phytosphingosine 1-phosphate [endoplasmic reticulum] -> 0.397493 long-chain base phosphate backbone [endoplasmic reticulum] + 0.284483 C18:0 chain [cytoplasm]

969. long-chain base phosphate transport
   long-chain base phosphate backbone [endoplasmic reticulum] -> long-chain base phosphate backbone [cytoplasm]

970. sphinganine [endoplasmic reticulum] SLIME rxn
   sphinganine [endoplasmic reticulum] -> 0.302521 long-chain base backbone [endoplasmic reticulum] + 0.284483 C18:0 chain [cytoplasm]

971. sphinganine 1-phosphate [endoplasmic reticulum] SLIME rxn
   sphinganine 1-phosphate [endoplasmic reticulum] -> 0.380485 long-chain base phosphate backbone [endoplasmic reticulum] + 0.284483 C18:0 chain [cytoplasm]

972. phosphatidylglycerol (1-16:0, 2-16:1) [mitochondrial membrane] SLIME rxn
   phosphatidylglycerol (1-16:0, 2-16:1) [mitochondrial membrane] -> 0.720965 phosphatidylglycerol backbone [mitochondrial membrane] + 0.256429 C16:0 chain [cytoplasm] + 0.254413 C16:1 chain [cytoplasm]

973. phosphatidylglycerol transport
   phosphatidylglycerol backbone [mitochondrial membrane] -> phosphatidylglycerol backbone [cytoplasm]

974. phosphatidylglycerol (1-16:1, 2-16:1) [mitochondrial membrane] SLIME rxn
   phosphatidylglycerol (1-16:1, 2-16:1) [mitochondrial membrane] -> 0.71895 phosphatidylglycerol backbone [mitochondrial membrane] + 0.508826 C16:1 chain [cytoplasm]

975. phosphatidylglycerol (1-18:0, 2-16:1) [mitochondrial membrane] SLIME rxn
   phosphatidylglycerol (1-18:0, 2-16:1) [mitochondrial membrane] -> 0.749019 phosphatidylglycerol backbone [mitochondrial membrane] + 0.254413 C16:1 chain [cytoplasm] + 0.284483 C18:0 chain [cytoplasm]

976. phosphatidylglycerol (1-18:1, 2-16:1) [mitochondrial membrane] SLIME rxn
   phosphatidylglycerol (1-18:1, 2-16:1) [mitochondrial membrane] -> 0.747003 phosphatidylglycerol backbone [mitochondrial membrane] + 0.254413 C16:1 chain [cytoplasm] + 0.282467 C18:1 chain [cytoplasm]

977. phosphatidylglycerol (1-16:0, 2-18:1) [mitochondrial membrane] SLIME rxn
   phosphatidylglycerol (1-16:0, 2-18:1) [mitochondrial membrane] -> 0.749019 phosphatidylglycerol backbone [mitochondrial membrane] + 0.256429 C16:0 chain [cytoplasm] + 0.282467 C18:1 chain [cytoplasm]

978. phosphatidylglycerol (1-16:1, 2-18:1) [mitochondrial membrane] SLIME rxn
   phosphatidylglycerol (1-16:1, 2-18:1) [mitochondrial membrane] -> 0.747003 phosphatidylglycerol backbone [mitochondrial membrane] + 0.254413 C16:1 chain [cytoplasm] + 0.282467 C18:1 chain [cytoplasm]

979. cardiolipin (1-16:0, 2-16:1, 3-16:0, 4-16:1) [mitochondrial membrane] SLIME rxn
   cardiolipin (1-16:0, 2-16:1, 3-16:0, 4-16:1) [mitochondrial membrane] -> 1.35185 cardiolipin backbone [mitochondrial membrane] + 0.512858 C16:0 chain [cytoplasm] + 0.508826 C16:1 chain [cytoplasm]

980. cardiolipin transport
   cardiolipin backbone [mitochondrial membrane] -> cardiolipin backbone [cytoplasm]

981. cardiolipin (1-16:0, 2-16:1, 3-16:1, 4-16:1) [mitochondrial membrane] SLIME rxn
   cardiolipin (1-16:0, 2-16:1, 3-16:1, 4-16:1) [mitochondrial membrane] -> 1.34782 cardiolipin backbone [mitochondrial membrane] + 0.256429 C16:0 chain [cytoplasm] + 0.763239 C16:1 chain [cytoplasm]

982. cardiolipin (1-16:0, 2-16:1, 3-18:0, 4-16:1) [mitochondrial membrane] SLIME rxn
   cardiolipin (1-16:0, 2-16:1, 3-18:0, 4-16:1) [mitochondrial membrane] -> 1.37991 cardiolipin backbone [mitochondrial membrane] + 0.256429 C16:0 chain [cytoplasm] + 0.508826 C16:1 chain [cytoplasm] + 0.284483 C18:0 chain [cytoplasm]

983. cardiolipin (1-16:0, 2-16:1, 3-18:1, 4-16:1) [mitochondrial membrane] SLIME rxn
   cardiolipin (1-16:0, 2-16:1, 3-18:1, 4-16:1) [mitochondrial membrane] -> 1.37587 cardiolipin backbone [mitochondrial membrane] + 0.256429 C16:0 chain [cytoplasm] + 0.508826 C16:1 chain [cytoplasm] + 0.282467 C18:1 chain [cytoplasm]

984. cardiolipin (1-16:0, 2-16:1, 3-16:0, 4-18:1) [mitochondrial membrane] SLIME rxn
   cardiolipin (1-16:0, 2-16:1, 3-16:0, 4-18:1) [mitochondrial membrane] -> 1.37991 cardiolipin backbone [mitochondrial membrane] + 0.512858 C16:0 chain [cytoplasm] + 0.254413 C16:1 chain [cytoplasm] + 0.282467 C18:1 chain [cytoplasm]

985. cardiolipin (1-16:0, 2-16:1, 3-16:1, 4-18:1) [mitochondrial membrane] SLIME rxn
   cardiolipin (1-16:0, 2-16:1, 3-16:1, 4-18:1) [mitochondrial membrane] -> 1.37587 cardiolipin backbone [mitochondrial membrane] + 0.256429 C16:0 chain [cytoplasm] + 0.508826 C16:1 chain [cytoplasm] + 0.282467 C18:1 chain [cytoplasm]

986. cardiolipin (1-16:1, 2-16:1, 3-16:0, 4-16:1) [mitochondrial membrane] SLIME rxn
   cardiolipin (1-16:1, 2-16:1, 3-16:0, 4-16:1) [mitochondrial membrane] -> 1.34984 cardiolipin backbone [mitochondrial membrane] + 0.256429 C16:0 chain [cytoplasm] + 0.763239 C16:1 chain [cytoplasm]

987. cardiolipin (1-16:1, 2-16:1, 3-16:1, 4-16:1) [mitochondrial membrane] SLIME rxn
   cardiolipin (1-16:1, 2-16:1, 3-16:1, 4-16:1) [mitochondrial membrane] -> 1.3458 cardiolipin backbone [mitochondrial membrane] + 1.01765 C16:1 chain [cytoplasm]

988. cardiolipin (1-16:1, 2-16:1, 3-18:0, 4-16:1) [mitochondrial membrane] SLIME rxn
   cardiolipin (1-16:1, 2-16:1, 3-18:0, 4-16:1) [mitochondrial membrane] -> 1.37789 cardiolipin backbone [mitochondrial membrane] + 0.763239 C16:1 chain [cytoplasm] + 0.284483 C18:0 chain [cytoplasm]

989. cardiolipin (1-16:1, 2-16:1, 3-18:1, 4-16:1) [mitochondrial membrane] SLIME rxn
   cardiolipin (1-16:1, 2-16:1, 3-18:1, 4-16:1) [mitochondrial membrane] -> 1.37386 cardiolipin backbone [mitochondrial membrane] + 0.763239 C16:1 chain [cytoplasm] + 0.282467 C18:1 chain [cytoplasm]

990. cardiolipin (1-16:1, 2-16:1, 3-16:0, 4-18:1) [mitochondrial membrane] SLIME rxn
   cardiolipin (1-16:1, 2-16:1, 3-16:0, 4-18:1) [mitochondrial membrane] -> 1.37789 cardiolipin backbone [mitochondrial membrane] + 0.256429 C16:0 chain [cytoplasm] + 0.508826 C16:1 chain [cytoplasm] + 0.282467 C18:1 chain [cytoplasm]

991. cardiolipin (1-16:1, 2-16:1, 3-16:1, 4-18:1) [mitochondrial membrane] SLIME rxn
   cardiolipin (1-16:1, 2-16:1, 3-16:1, 4-18:1) [mitochondrial membrane] -> 1.37386 cardiolipin backbone [mitochondrial membrane] + 0.763239 C16:1 chain [cytoplasm] + 0.282467 C18:1 chain [cytoplasm]

992. cardiolipin (1-18:0, 2-16:1, 3-16:0, 4-16:1) [mitochondrial membrane] SLIME rxn
   cardiolipin (1-18:0, 2-16:1, 3-16:0, 4-16:1) [mitochondrial membrane] -> 1.37991 cardiolipin backbone [mitochondrial membrane] + 0.256429 C16:0 chain [cytoplasm] + 0.508826 C16:1 chain [cytoplasm] + 0.284483 C18:0 chain [cytoplasm]

993. cardiolipin (1-18:0, 2-16:1, 3-16:1, 4-16:1) [mitochondrial membrane] SLIME rxn
   cardiolipin (1-18:0, 2-16:1, 3-16:1, 4-16:1) [mitochondrial membrane] -> 1.37587 cardiolipin backbone [mitochondrial membrane] + 0.763239 C16:1 chain [cytoplasm] + 0.284483 C18:0 chain [cytoplasm]

994. cardiolipin (1-18:0, 2-16:1, 3-18:0, 4-16:1) [mitochondrial membrane] SLIME rxn
   cardiolipin (1-18:0, 2-16:1, 3-18:0, 4-16:1) [mitochondrial membrane] -> 1.40796 cardiolipin backbone [mitochondrial membrane] + 0.508826 C16:1 chain [cytoplasm] + 0.568965 C18:0 chain [cytoplasm]

995. cardiolipin (1-18:0, 2-16:1, 3-18:1, 4-16:1) [mitochondrial membrane] SLIME rxn
   cardiolipin (1-18:0, 2-16:1, 3-18:1, 4-16:1) [mitochondrial membrane] -> 1.40393 cardiolipin backbone [mitochondrial membrane] + 0.508826 C16:1 chain [cytoplasm] + 0.284483 C18:0 chain [cytoplasm] + 0.282467 C18:1 chain [cytoplasm]

996. cardiolipin (1-18:0, 2-16:1, 3-16:0, 4-18:1) [mitochondrial membrane] SLIME rxn
   cardiolipin (1-18:0, 2-16:1, 3-16:0, 4-18:1) [mitochondrial membrane] -> 1.40796 cardiolipin backbone [mitochondrial membrane] + 0.256429 C16:0 chain [cytoplasm] + 0.254413 C16:1 chain [cytoplasm] + 0.284483 C18:0 chain [cytoplasm] + 0.282467 C18:1 chain [cytoplasm]

997. cardiolipin (1-18:0, 2-16:1, 3-16:1, 4-18:1) [mitochondrial membrane] SLIME rxn
   cardiolipin (1-18:0, 2-16:1, 3-16:1, 4-18:1) [mitochondrial membrane] -> 1.40393 cardiolipin backbone [mitochondrial membrane] + 0.508826 C16:1 chain [cytoplasm] + 0.284483 C18:0 chain [cytoplasm] + 0.282467 C18:1 chain [cytoplasm]

998. cardiolipin (1-18:1, 2-16:1, 3-16:0, 4-16:1) [mitochondrial membrane] SLIME rxn
   cardiolipin (1-18:1, 2-16:1, 3-16:0, 4-16:1) [mitochondrial membrane] -> 1.37789 cardiolipin backbone [mitochondrial membrane] + 0.256429 C16:0 chain [cytoplasm] + 0.508826 C16:1 chain [cytoplasm] + 0.282467 C18:1 chain [cytoplasm]

999. cardiolipin (1-18:1, 2-16:1, 3-16:1, 4-16:1) [mitochondrial membrane] SLIME rxn
   cardiolipin (1-18:1, 2-16:1, 3-16:1, 4-16:1) [mitochondrial membrane] -> 1.37386 cardiolipin backbone [mitochondrial membrane] + 0.763239 C16:1 chain [cytoplasm] + 0.282467 C18:1 chain [cytoplasm]

1000. cardiolipin (1-18:1, 2-16:1, 3-18:0, 4-16:1) [mitochondrial membrane] SLIME rxn
   cardiolipin (1-18:1, 2-16:1, 3-18:0, 4-16:1) [mitochondrial membrane] -> 1.40594 cardiolipin backbone [mitochondrial membrane] + 0.508826 C16:1 chain [cytoplasm] + 0.284483 C18:0 chain [cytoplasm] + 0.282467 C18:1 chain [cytoplasm]

1001. cardiolipin (1-18:1, 2-16:1, 3-18:1, 4-16:1) [mitochondrial membrane] SLIME rxn
   cardiolipin (1-18:1, 2-16:1, 3-18:1, 4-16:1) [mitochondrial membrane] -> 1.40191 cardiolipin backbone [mitochondrial membrane] + 0.508826 C16:1 chain [cytoplasm] + 0.564934 C18:1 chain [cytoplasm]

1002. cardiolipin (1-18:1, 2-16:1, 3-16:0, 4-18:1) [mitochondrial membrane] SLIME rxn
   cardiolipin (1-18:1, 2-16:1, 3-16:0, 4-18:1) [mitochondrial membrane] -> 1.40594 cardiolipin backbone [mitochondrial membrane] + 0.256429 C16:0 chain [cytoplasm] + 0.254413 C16:1 chain [cytoplasm] + 0.564934 C18:1 chain [cytoplasm]

1003. cardiolipin (1-18:1, 2-16:1, 3-16:1, 4-18:1) [mitochondrial membrane] SLIME rxn
   cardiolipin (1-18:1, 2-16:1, 3-16:1, 4-18:1) [mitochondrial membrane] -> 1.40191 cardiolipin backbone [mitochondrial membrane] + 0.508826 C16:1 chain [cytoplasm] + 0.564934 C18:1 chain [cytoplasm]

1004. cardiolipin (1-16:0, 2-18:1, 3-16:0, 4-16:1) [mitochondrial membrane] SLIME rxn
   cardiolipin (1-16:0, 2-18:1, 3-16:0, 4-16:1) [mitochondrial membrane] -> 1.37991 cardiolipin backbone [mitochondrial membrane] + 0.512858 C16:0 chain [cytoplasm] + 0.254413 C16:1 chain [cytoplasm] + 0.282467 C18:1 chain [cytoplasm]

1005. cardiolipin (1-16:0, 2-18:1, 3-16:1, 4-16:1) [mitochondrial membrane] SLIME rxn
   cardiolipin (1-16:0, 2-18:1, 3-16:1, 4-16:1) [mitochondrial membrane] -> 1.37587 cardiolipin backbone [mitochondrial membrane] + 0.256429 C16:0 chain [cytoplasm] + 0.508826 C16:1 chain [cytoplasm] + 0.282467 C18:1 chain [cytoplasm]

1006. cardiolipin (1-16:0, 2-18:1, 3-18:0, 4-16:1) [mitochondrial membrane] SLIME rxn
   cardiolipin (1-16:0, 2-18:1, 3-18:0, 4-16:1) [mitochondrial membrane] -> 1.40796 cardiolipin backbone [mitochondrial membrane] + 0.256429 C16:0 chain [cytoplasm] + 0.254413 C16:1 chain [cytoplasm] + 0.284483 C18:0 chain [cytoplasm] + 0.282467 C18:1 chain [cytoplasm]

1007. cardiolipin (1-16:0, 2-18:1, 3-18:1, 4-16:1) [mitochondrial membrane] SLIME rxn
   cardiolipin (1-16:0, 2-18:1, 3-18:1, 4-16:1) [mitochondrial membrane] -> 1.40393 cardiolipin backbone [mitochondrial membrane] + 0.256429 C16:0 chain [cytoplasm] + 0.254413 C16:1 chain [cytoplasm] + 0.564934 C18:1 chain [cytoplasm]

1008. cardiolipin (1-16:0, 2-18:1, 3-16:0, 4-18:1) [mitochondrial membrane] SLIME rxn
   cardiolipin (1-16:0, 2-18:1, 3-16:0, 4-18:1) [mitochondrial membrane] -> 1.40796 cardiolipin backbone [mitochondrial membrane] + 0.512858 C16:0 chain [cytoplasm] + 0.564934 C18:1 chain [cytoplasm]

1009. cardiolipin (1-16:0, 2-18:1, 3-16:1, 4-18:1) [mitochondrial membrane] SLIME rxn
   cardiolipin (1-16:0, 2-18:1, 3-16:1, 4-18:1) [mitochondrial membrane] -> 1.40393 cardiolipin backbone [mitochondrial membrane] + 0.256429 C16:0 chain [cytoplasm] + 0.254413 C16:1 chain [cytoplasm] + 0.564934 C18:1 chain [cytoplasm]

1010. cardiolipin (1-16:1, 2-18:1, 3-16:0, 4-16:1) [mitochondrial membrane] SLIME rxn
   cardiolipin (1-16:1, 2-18:1, 3-16:0, 4-16:1) [mitochondrial membrane] -> 1.37789 cardiolipin backbone [mitochondrial membrane] + 0.256429 C16:0 chain [cytoplasm] + 0.508826 C16:1 chain [cytoplasm] + 0.282467 C18:1 chain [cytoplasm]

1011. cardiolipin (1-16:1, 2-18:1, 3-16:1, 4-16:1) [mitochondrial membrane] SLIME rxn
   cardiolipin (1-16:1, 2-18:1, 3-16:1, 4-16:1) [mitochondrial membrane] -> 1.37386 cardiolipin backbone [mitochondrial membrane] + 0.763239 C16:1 chain [cytoplasm] + 0.282467 C18:1 chain [cytoplasm]

1012. cardiolipin (1-16:1, 2-18:1, 3-18:0, 4-16:1) [mitochondrial membrane] SLIME rxn
   cardiolipin (1-16:1, 2-18:1, 3-18:0, 4-16:1) [mitochondrial membrane] -> 1.40594 cardiolipin backbone [mitochondrial membrane] + 0.508826 C16:1 chain [cytoplasm] + 0.284483 C18:0 chain [cytoplasm] + 0.282467 C18:1 chain [cytoplasm]

1013. cardiolipin (1-16:1, 2-18:1, 3-18:1, 4-16:1) [mitochondrial membrane] SLIME rxn
   cardiolipin (1-16:1, 2-18:1, 3-18:1, 4-16:1) [mitochondrial membrane] -> 1.40191 cardiolipin backbone [mitochondrial membrane] + 0.508826 C16:1 chain [cytoplasm] + 0.564934 C18:1 chain [cytoplasm]

1014. cardiolipin (1-16:1, 2-18:1, 3-16:0, 4-18:1) [mitochondrial membrane] SLIME rxn
   cardiolipin (1-16:1, 2-18:1, 3-16:0, 4-18:1) [mitochondrial membrane] -> 1.40594 cardiolipin backbone [mitochondrial membrane] + 0.256429 C16:0 chain [cytoplasm] + 0.254413 C16:1 chain [cytoplasm] + 0.564934 C18:1 chain [cytoplasm]

1015. cardiolipin (1-16:1, 2-18:1, 3-16:1, 4-18:1) [mitochondrial membrane] SLIME rxn
   cardiolipin (1-16:1, 2-18:1, 3-16:1, 4-18:1) [mitochondrial membrane] -> 1.40191 cardiolipin backbone [mitochondrial membrane] + 0.508826 C16:1 chain [cytoplasm] + 0.564934 C18:1 chain [cytoplasm]

1016. cardiolipin (1-18:1, 2-18:1, 3-16:0, 4-16:1) [mitochondrial membrane] SLIME rxn
   cardiolipin (1-18:1, 2-18:1, 3-16:0, 4-16:1) [mitochondrial membrane] -> 1.40594 cardiolipin backbone [mitochondrial membrane] + 0.256429 C16:0 chain [cytoplasm] + 0.254413 C16:1 chain [cytoplasm] + 0.564934 C18:1 chain [cytoplasm]